Membrane bioenergetics in Cupriavidus necator N 1
Subsystem of EMBL GEMs Cupriavidus necator N 1, a genome-scale metabolic model of Cupriavidus necator N 1. It holds 3 reactions and 1 gene.
The model file names no subsystems; reactions are grouped by the subsystem or pathway that their identifiers have in BiGG, VMH, KEGG or MetaCyc, so a group may be only a fragment of its pathway.

1. FMN reductase  NADPH dependent
   FMN + H+ + NADPH => NADP+ + Flavin mononucleotide reduced  (cytosol)

2. Menaquinol oxidase  71 protons
   2 H+ [cytosol] + 0.5 O2 [cytosol] + Menaquinol 7 [cytosol] => H2O [cytosol] + 2 H+ [extracellular space] + Menaquinone 7 [cytosol]

3. NADH dehydrogenase  Menaquinone 7  no proton
   H+ + NADH + Menaquinone 7 => NAD+ + Menaquinol 7  (cytosol)
   Genes: WP_013958325.1